Thiamine diphosphate biosynthesis in Bifidobacterium merycicum

Class: Cofactor biosynthesis. Proteins placed by automatic annotation (unreviewed entries).

Sub-pathway: 4-amino-2-methyl-5-diphosphomethylpyrimidine from 5-amino-1-(5-phospho-D-ribosyl)imidazole
Step 2 of 3: hydroxymethylpyrimidine kinase (EC 2.7.1.49); phosphooxymethylpyrimidine kinase (EC 2.7.4.7). Genes: BMERY_0037 (A0A087BHY1)
  4-amino-5-hydroxymethyl-2-methylpyrimidine + ATP = 4-amino-2-methyl-5-(phosphooxymethyl)pyrimidine + ADP + H(+) [RHEA:23096]
  4-amino-2-methyl-5-(phosphooxymethyl)pyrimidine + ATP = 4-amino-2-methyl-5-(diphosphooxymethyl)pyrimidine + ADP [RHEA:19893]

Sub-pathway: 4-methyl-5-(2-phosphoethyl)-thiazole from 5-(2-hydroxyethyl)-4-methylthiazole
Step 1 of 1: hydroxyethylthiazole kinase (EC 2.7.1.50). Genes: thiM (BMERY_0039, A0A087BHY3)
  5-(2-hydroxyethyl)-4-methylthiazole + ATP = 4-methyl-5-(2-phosphooxyethyl)-thiazole + ADP + H(+) [RHEA:24212]

Not placed at a step:
Member: phosphomethylpyrimidine synthase (EC 4.1.99.17); thiamine phosphate synthase (EC 2.5.1.3). Genes: thiC (BMERY_0038, A0A087BHY2)
  5-amino-1-(5-phospho-beta-D-ribosyl)imidazole + S-adenosyl-L-methionine = 4-amino-2-methyl-5-(phosphooxymethyl)pyrimidine + CO + 5'-deoxyadenosine + formate + L-methionine + 3 H(+) [RHEA:24840]
  2-(2-carboxy-4-methylthiazol-5-yl)ethyl phosphate + 4-amino-2-methyl-5-(diphosphooxymethyl)pyrimidine + 2 H(+) = thiamine phosphate + CO2 + diphosphate [RHEA:47848]
  4-methyl-5-(2-phosphooxyethyl)-thiazole + 4-amino-2-methyl-5-(diphosphooxymethyl)pyrimidine + H(+) = thiamine phosphate + diphosphate [RHEA:22328]
  2-[(2R,5Z)-2-carboxy-4-methylthiazol-5(2H)-ylidene]ethyl phosphate + 4-amino-2-methyl-5-(diphosphooxymethyl)pyrimidine + 2 H(+) = thiamine phosphate + CO2 + diphosphate [RHEA:47844]
Member: thiazole synthase (EC 2.8.1.10). Genes: thiG (BMERY_0516, A0A087BDC6)
  [ThiS sulfur-carrier protein]-C-terminal-Gly-aminoethanethioate + 2-iminoacetate + 1-deoxy-D-xylulose 5-phosphate = [ThiS sulfur-carrier protein]-C-terminal Gly-Gly + 2-[(2R,5Z)-2-carboxy-4-methylthiazol-5(2H)-ylidene]ethyl phosphate + 2 H2O + H(+) [RHEA:26297]
Member: aminopyrimidine aminohydrolase (EC 3.5.99.2). Genes: BMERY_1131 (A0A087BKR8)
  4-amino-5-aminomethyl-2-methylpyrimidine + H2O = 4-amino-5-hydroxymethyl-2-methylpyrimidine + NH4(+) [RHEA:31799]
  thiamine + H2O = 5-(2-hydroxyethyl)-4-methylthiazole + 4-amino-5-hydroxymethyl-2-methylpyrimidine + H(+) [RHEA:17509]
